Protoporphyrin-IX biosynthesis in Halococcus salifodinae DSM 8989

Class: Porphyrin-containing compound metabolism. Proteins placed by automatic annotation (unreviewed entries).

Sub-pathway: 5-aminolevulinate from L-glutamyl-tRNA(Glu)
Step 1 of 2: glutamyl-tRNA reductase (EC 1.2.1.70). Genes: hemA (C450_17798, M0MUZ0)
  (S)-4-amino-5-oxopentanoate + tRNA(Glu) + NADP(+) = L-glutamyl-tRNA(Glu) + NADPH + H(+) [RHEA:12344]
Step 2 of 2: glutamate-1-semialdehyde 2,1-aminomutase (EC 5.4.3.8). Genes: hemL (C450_04062, M0NDP1)
  (S)-4-amino-5-oxopentanoate = 5-aminolevulinate [RHEA:14265]

Sub-pathway: coproporphyrinogen-III from 5-aminolevulinate
Step 1 of 4: porphobilinogen synthase (EC 4.2.1.24). Genes: C450_04086 (M0NA95)
  2 5-aminolevulinate = porphobilinogen + 2 H2O + H(+) [RHEA:24064]
